Organism: Halomonas icarae. Proteins placed by automatic annotation (unreviewed entries).

Sub-pathway: L-homocysteine from S-adenosyl-L-homocysteine
Step 1 of 1: adenosylhomocysteinase (EC 3.13.2.1). Genes: ahcY (GRB80_06735, A0A7X4VZZ5)
  S-adenosyl-L-homocysteine + H2O = L-homocysteine + adenosine [RHEA:21708]

Pathway: L-homocysteine biosynthesis (amino-acid biosynthesis) in Halomonas icarae.
